RNA biosynthesis > transcriptional regulation > Homeobox  transcription factor superfamily > transcription factor (BEL)
Lotus japonicus, MapMan bin assignment (MapMan store resource 543)

Identifier: 15.5.3.5
Parent bin: RNA biosynthesis > transcriptional regulation > Homeobox  transcription factor superfamily

Genes assigned to this bin (15):
lotjagi4g1v0429300, lotjagi3g1v0165700, lotjagi1g1v0577800, lotjagi4g1v0114000, lotjagi2g1v0435500, lotjagi3g1v0488700, lotjagi5g1v0040700, lotjagi3g1v0471600, lotjagi1g1v0422900, lotjagi5g1v0105400, lotjagi5g1v0011700, lotjagi3g1v0182700, lotjagi1g1v0423000, lotjagi2g1v0395600, lotjagi1g1v0737400
